# Nicotinate and nicotinamide metabolism - Magnetospira sp. QH-2
KEGG pathway magq00760
Organism: Magnetospira sp. QH-2 (Prokaryotes > Bacteria > Alphaproteobacteria > Magnetospira)
Projected from a reference pathway through KEGG orthologs, so not all of it need apply to this organism.
Class: Metabolism > Metabolism of cofactors and vitamins

NAD biosynthesis, aspartate => quinolinate => NAD (module M00115, complete in this genome)
1. L-Aspartate => Iminoaspartate. L-Aspartate + Oxygen <=> Iminoaspartate + Hydrogen peroxide (R00481, EC 1.4.3.16). Catalysed by L-aspartate oxidase: nadB (MGMAQ_1488).
2. Iminoaspartate => Quinolinate. Quinolinate + 2 H2O + Orthophosphate <=> Iminoaspartate + Glycerone phosphate (R04292, EC 2.5.1.72). Catalysed by quinolinate synthase: nadA (MGMAQ_1486).
3. Quinolinate => Nicotinate D-ribonucleotide. Nicotinate D-ribonucleotide + Diphosphate + CO2 <=> Quinolinate + 5-Phospho-alpha-D-ribose 1-diphosphate (R03348, EC 2.4.2.19). Catalysed by nicotinate-nucleotide pyrophosphorylase (carboxylating): nadC (MGMAQ_1487).
4. Nicotinate D-ribonucleotide <=> Deamino-NAD+. ATP + Nicotinate D-ribonucleotide <=> Diphosphate + Deamino-NAD+ (R03005, EC 2.7.7.18). Catalysed by nicotinate-nucleotide adenylyltransferase: MGMAQ_3323.
5. Deamino-NAD+ => NAD+. ATP + Deamino-NAD+ + Ammonia <=> AMP + Diphosphate + NAD+ (R00189, EC 6.3.1.5). Catalysed by NAD+ synthase: nadE (MGMAQ_3425).

Further reactions
Succinate semialdehyde => Succinate. Succinate semialdehyde + NAD+ + H2O <=> Succinate + NADH + H+ (R00713, EC 1.2.1.16). Catalysed by succinate-semialdehyde dehydrogenase / glutarate-semialdehyde dehydrogenase: gabD (MGMAQ_0788), gabD (MGMAQ_3294).
Succinate semialdehyde => Succinate. Succinate semialdehyde + NADP+ + H2O <=> Succinate + NADPH + H+ (R00714, EC 1.2.1.16, 1.2.1.79). Catalysed by succinate-semialdehyde dehydrogenase / glutarate-semialdehyde dehydrogenase: gabD.
Nicotinate D-ribonucleotide => Nicotinate D-ribonucleoside. Nicotinate D-ribonucleotide + H2O <=> Nicotinate D-ribonucleoside + Orthophosphate (R03346, EC 3.1.3.5). Catalysed by 5'/3'-nucleotidase: surE (MGMAQ_1599).
Deamino-NAD+ => Nicotinate D-ribonucleotide. Deamino-NAD+ + H2O <=> AMP + Nicotinate D-ribonucleotide (R03004, EC 3.6.1.22, 3.6.1.9). Catalysed by NAD+ diphosphatase: MGMAQ_3592; nucleoside triphosphate diphosphatase: MGMAQ_1895.
NAD+ => Nicotinamide D-ribonucleotide. NAD+ + H2O <=> AMP + Nicotinamide D-ribonucleotide (R00103, EC 3.6.1.22, 3.6.1.9). Catalysed by NAD+ diphosphatase: MGMAQ_3592; nucleoside triphosphate diphosphatase: MGMAQ_1895.
Nicotinamide D-ribonucleotide <=> NAD+. ATP + Nicotinamide D-ribonucleotide <=> Diphosphate + NAD+ (R00137, EC 2.7.7.18). Catalysed by nicotinate-nucleotide adenylyltransferase: MGMAQ_3323.
NAD+ => NADP+. ATP + NAD+ <=> ADP + NADP+ (R00104, EC 2.7.1.23). Catalysed by NAD+ kinase: MGMAQ_2200.
NAD+ <=> NADP+. NADPH + NAD+ + H+ <=> NADP+ + NADH + H+ (R13176, EC 7.1.1.1). Catalysed by proton-translocating NAD(P)+ transhydrogenase subunit alpha: pntA (MGMAQ_1585), pntAB (MGMAQ_1586); proton-translocating NAD(P)+ transhydrogenase subunit beta: pntB (MGMAQ_1587).
Nicotinamide D-ribonucleotide => Nicotinate D-ribonucleotide. Nicotinamide D-ribonucleotide + H2O <=> Nicotinate D-ribonucleotide + Ammonia (R02322, EC 3.5.1.42). Catalysed by nicotinamide-nucleotide amidase: MGMAQ_1556.
Nicotinamide D-ribonucleotide => Nicotinamide-beta-riboside. Nicotinamide D-ribonucleotide + H2O <=> Nicotinamide-beta-riboside + Orthophosphate (R02323, EC 3.1.3.5). Catalysed by 5'/3'-nucleotidase: surE.

Compounds on the reference map, across all species
NAD+; NADP+; Pyruvate; Succinate; L-Aspartate; Glycerone phosphate; Fumarate; Nicotinamide; Propanoate; Succinate semialdehyde; Nicotinate; 4-Aminobutanoate; Nicotinamide D-ribonucleotide; Nicotine; Deamino-NAD+; 2,3-Dimethylmaleate; 6-Hydroxynicotinate; (S)-6-Hydroxynicotine; 2,5-Dihydroxypyridine; Nicotinate D-ribonucleotide; 6-Hydroxypseudooxynicotine; Maleic acid; Maleamate; Methylitaconate; 1-Methylnicotinamide; 2-Methyleneglutarate; (R)-6-Hydroxynicotine; 2,6-Dihydroxypyridine; Nicotinamide-beta-riboside; 2,3,6-Trihydroxypyridine; (2R,3S)-2,3-Dimethylmalate; Quinolinate; 6-Oxo-1,4,5,6-tetrahydronicotinate; Nicotinurate; Iminoaspartate; Nicotinate D-ribonucleoside; N1-Methyl-2-pyridone-5-carboxamide; N1-Methyl-4-pyridone-5-carboxamide; 1-Methylpyrrolinium; 2,6-Dihydroxynicotinate; 2,6-Dihydroxypseudooxynicotine; 4-Methylaminobutyrate; 2,6-Dihydroxy-N-methylmyosmine; Blue pigment; 2-Formylglutarate; (R)-Nicotine; (S)-2-(Hydroxymethyl)glutarate; N-Formylmaleamic acid; 4-Oxo-1-(3-pyridyl)-1-butanone; 3-Succinoylpyridine; 6-Hydroxy-3-succinoylpyridine; Pseudooxynicotine; 3,3'-Bipyridine-2,2',5,5',6,6'-hexol; 5-(N-Methyl-4,5-dihydro-1H-pyrrol-2-yl)pyridin-2-ol; N-Methylmyosmine

Modules complete in this genome
NAD biosynthesis, aspartate => quinolinate => NAD (M00115)

Related pathways
Citrate cycle (TCA cycle); Alanine, aspartate and glutamate metabolism; Tryptophan metabolism; Pyruvate metabolism; C5-Branched dibasic acid metabolism
